Glycolysis in Candidatus Methanomassiliicoccus intestinalis Issoire-Mx1

Class: Carbohydrate degradation. Proteins placed by automatic annotation (unreviewed entries).

Sub-pathway: D-glyceraldehyde 3-phosphate from glycerone phosphate
Step 1 of 1: triose-phosphate isomerase (EC 5.3.1.1). Genes: tpiA (MMINT_11880, R9T741)
  D-glyceraldehyde 3-phosphate = dihydroxyacetone phosphate [RHEA:18585]

Sub-pathway: pyruvate from D-glyceraldehyde 3-phosphate
Step 1 of 5: glyceraldehyde-3-phosphate dehydrogenase (phosphorylating) (EC 1.2.1.12); glyceraldehyde-3-phosphate dehydrogenase (NAD(P)(+)) (phosphorylating) (EC 1.2.1.59). Genes: gap (MMINT_02260, R9T8F2)
  D-glyceraldehyde 3-phosphate + phosphate + NAD(+) = (2R)-3-phospho-glyceroyl phosphate + NADH + H(+) [RHEA:10300]
  D-glyceraldehyde 3-phosphate + phosphate + NADP(+) = (2R)-3-phospho-glyceroyl phosphate + NADPH + H(+) [RHEA:10296]
Step 2 of 5: phosphoglycerate kinase (EC 2.7.2.3). Genes: pgk (MMINT_02310, R9T8F7)
  (2R)-3-phosphoglycerate + ATP = (2R)-3-phospho-glyceroyl phosphate + ADP [RHEA:14801]
Step 3 of 5: phosphoglycerate mutase (2,3-diphosphoglycerate-dependent) (EC 5.4.2.11); phosphoglycerate mutase (2,3-diphosphoglycerate-independent) (EC 5.4.2.12). Genes: apgM (MMINT_12550, R9TAA6)
  (2R)-2-phosphoglycerate = (2R)-3-phosphoglycerate [RHEA:15901]
Step 4 of 5: phosphopyruvate hydratase (EC 4.2.1.11). Genes: eno (MMINT_08060, R9T650)
  (2R)-2-phosphoglycerate = phosphoenolpyruvate + H2O [RHEA:10164]
